Organism: Cucumis sativus L.
Source: MapMan bin assignment (PLAZA 5.0)

Component RRP40 (1):
CsaV3_1G001530

Component RRP41 (1):
CsaV3_5G006110

Component RRP42 (1):
CsaV3_1G001380

Component RRP43 (1):
CsaV3_4G011700

Component RRP45 (1):
CsaV3_1G042970

Component RRP46 (1):
CsaV3_2G030910

Component RRP4 (2):
CsaV3_1G000270, CsaV3_4G031760

Component CSL4 (1):
CsaV3_3G029860

Component MTR3/RRP41L (1):
CsaV3_6G014010

MapMan bin: RNA processing > RNA surveillance > exosome complex > EXO9 core complex
Identifier: 16.4.1.1
Parent bin: RNA processing > RNA surveillance > exosome complex
Child terms with annotated genes: RNA processing > RNA surveillance > exosome complex > EXO9 core complex > component RRP40 (1); RNA processing > RNA surveillance > exosome complex > EXO9 core complex > component RRP41 (1); RNA processing > RNA surveillance > exosome complex > EXO9 core complex > component RRP42 (1); RNA processing > RNA surveillance > exosome complex > EXO9 core complex > component RRP43 (1); RNA processing > RNA surveillance > exosome complex > EXO9 core complex > component RRP45 (1); RNA processing > RNA surveillance > exosome complex > EXO9 core complex > component RRP46 (1); RNA processing > RNA surveillance > exosome complex > EXO9 core complex > component RRP4 (2); RNA processing > RNA surveillance > exosome complex > EXO9 core complex > component CSL4 (1); RNA processing > RNA surveillance > exosome complex > EXO9 core complex > component MTR3/RRP41L (1)
